Organism: Triticum turgidum
Source: MapMan bin assignment (PLAZA 5.0)

Genes assigned to this bin (2):
- TRITD2Av1G212420
- TRITD2Bv1G176590

MapMan bin: Coenzyme metabolism > FMN/FAD biosynthesis > lumazine synthase (RibE)
Identifier: 7.10.7
Parent bin: Coenzyme metabolism > FMN/FAD biosynthesis
